Organism: Thermanaerosceptrum fracticalcis DRI-13, genome GCF_000746025.2 (Clostridia); 8 of 10 orthologous groups of one pathway present.

- AcoB, Pyruvate/2-oxoglutarate/acetoin dehydrogenase complex, dehydrogenase (E1) component, beta subunit (COG0022; EC 1.2.4.1): BR63_RS11925 (WP_034420389.1, 324 aa), BR63_RS14135 (WP_034421313.1, 323 aa), BR63_RS16965 (WP_034425281.1, 333 aa)
  N(6)-[(R)-lipoyl]-L-lysyl-[protein] + pyruvate + H(+) = N(6)-[(R)-S(8)-acetyldihydrolipoyl]-L-lysyl-[protein] + CO2
- AceF, Pyruvate/2-oxoglutarate dehydrogenase complex, dihydrolipoamide acyltransferase (E2) component (COG0508; EC 2.3.1.12): BR63_RS11070 (WP_034420183.1, 565 aa), BR63_RS11920 (WP_034420388.1, 437 aa), BR63_RS14145 (WP_034421312.1, 397 aa), BR63_RS16970 (WP_034425282.1, 432 aa)
  N(6)-[(R)-dihydrolipoyl]-L-lysyl-[protein] + acetyl-CoA = N(6)-[(R)-S(8)-acetyldihydrolipoyl]-L-lysyl-[protein] + CoA
- PorA, Pyruvate:ferredoxin oxidoreductase or related 2-oxoacid:ferredoxin oxidoreductase, alpha subunit (COG0674; EC 1.2.7.1): BR63_RS00550 (WP_034423700.1, 379 aa), BR63_RS04280 (WP_034421375.1, 378 aa), BR63_RS08030 (WP_187142857.1, 1172 aa), BR63_RS09525 (WP_034422096.1, 401 aa), BR63_RS10000 (WP_034421663.1, 346 aa), BR63_RS10150 (WP_034424049.1, 355 aa), BR63_RS10620 (WP_034420078.1, 356 aa), BR63_RS13370 (WP_034425458.1, 383 aa), BR63_RS13780 (WP_034425349.1, 361 aa), BR63_RS17625 (WP_187142740.1, 1171 aa), BR63_RS18485 (WP_034420449.1, 372 aa)
  2 oxidized [2Fe-2S]-[ferredoxin] + pyruvate + CoA = 2 reduced [2Fe-2S]-[ferredoxin] + acetyl-CoA + CO2 + H(+)
- PorB, Pyruvate:ferredoxin oxidoreductase or related 2-oxoacid:ferredoxin oxidoreductase, beta subunit (COG1013; EC 1.2.7.1): BR63_RS00555 (WP_034423697.1, 274 aa), BR63_RS04285 (WP_153802051.1, 277 aa), BR63_RS08030 (WP_187142857.1, 1172 aa), BR63_RS09520 (WP_034422094.1, 297 aa), BR63_RS09995 (WP_034421636.1, 248 aa), BR63_RS10145 (WP_034424058.1, 248 aa), BR63_RS10615 (WP_034420238.1, 250 aa), BR63_RS13365 (WP_034425456.1, 271 aa), BR63_RS13785 (WP_034425351.1, 249 aa), BR63_RS17625 (WP_187142740.1, 1171 aa), BR63_RS18480 (WP_034420450.1, 274 aa)
  2 oxidized [2Fe-2S]-[ferredoxin] + pyruvate + CoA = 2 reduced [2Fe-2S]-[ferredoxin] + acetyl-CoA + CO2 + H(+)
- PorG, Pyruvate:ferredoxin oxidoreductase or related 2-oxoacid:ferredoxin oxidoreductase, gamma subunit (COG1014; EC 1.2.7.1): BR63_RS00560 (WP_034423695.1, 181 aa), BR63_RS04290 (WP_034421373.1, 179 aa), BR63_RS08030 (WP_187142857.1, 1172 aa), BR63_RS09535 (WP_034422098.1, 185 aa), BR63_RS09990 (WP_034421634.1, 184 aa), BR63_RS10140 (WP_034424060.1, 190 aa), BR63_RS10610 (WP_034420077.1, 176 aa), BR63_RS13355 (WP_034425455.1, 190 aa), BR63_RS13790 (WP_034425353.1, 188 aa), BR63_RS17625 (WP_187142740.1, 1171 aa), BR63_RS17920 (WP_034423512.1, 194 aa), BR63_RS18475 (WP_034420451.1, 177 aa)
  2 oxidized [2Fe-2S]-[ferredoxin] + pyruvate + CoA = 2 reduced [2Fe-2S]-[ferredoxin] + acetyl-CoA + CO2 + H(+)
- AcoA, TPP-dependent pyruvate or acetoin dehydrogenase subunit alpha (COG1071; EC 1.2.4.1): BR63_RS11930 (WP_034420390.1, 319 aa), BR63_RS14130 (WP_034421314.1, 320 aa), BR63_RS16960 (WP_034425279.1, 324 aa)
  N(6)-[(R)-lipoyl]-L-lysyl-[protein] + pyruvate + H(+) = N(6)-[(R)-S(8)-acetyldihydrolipoyl]-L-lysyl-[protein] + CO2
- PorD, Pyruvate:ferredoxin oxidoreductase or related 2-oxoacid:ferredoxin oxidoreductase, delta subunit (COG1144; EC 1.2.7.1): BR63_RS09530 (WP_051965705.1, 102 aa), BR63_RS10480 (WP_034420053.1, 133 aa)
  2 oxidized [2Fe-2S]-[ferredoxin] + pyruvate + CoA = 2 reduced [2Fe-2S]-[ferredoxin] + acetyl-CoA + CO2 + H(+)
- PflD, Pyruvate-formate lyase (COG1882; EC 2.3.1.54): BR63_RS07510 (WP_034422418.1, 904 aa), BR63_RS08480 (WP_034422568.1, 790 aa), BR63_RS19445 (WP_243270063.1, 41 aa)
  formate + acetyl-CoA = pyruvate + CoA
Not found in this genome: AceE (COG2609), PDC1 (COG3961)

Pathway or system: Pyruvate oxidation.
